Floating-Harbor syndrome
Mus musculus, Rat Genome Database disease ontology annotations

A syndrome characterized by growth retardation, proportionate short stature, delayed bone age, delayed speech development and facial features including triangular shape, deep-set eyes, long eyelashes, bulbous nose, wide columella, short philtrum, and thin lips that has material basis in heterozygous mutation in the SRCAP gene on chromosome 16p11.2.

Identifier: DOID:0111358
Synonyms: FLHS; Leisti-Hollander-Rimoin syndrome; Pelletier-Leisti syndrome
Parent terms: is a autosomal dominant disease; is a ventricular septal defect; is a syndrome; is a Growth Disorders; is a Multiple Abnormalities; is a Craniofacial Abnormalities
Evidence codes: ISO sequence orthology

Genes annotated directly (2):
- Ncdn (neurochondrin): ISO from ClinVar PMID:25741868
- Srcap (Snf2-related CREBBP activator protein): ISO from CTD; ISO from OMIM; ISO from ClinVar PMID:11522779
